Cytoskeleton organisation > actin and tubulin folding > CCT chaperonin folding complex > subunit zeta (CCT6)
Sequoiadendron giganteum, MapMan bin assignment (PLAZA 5.0)

Identifier: 20.3.1.6
Parent bin: Cytoskeleton organisation > actin and tubulin folding > CCT chaperonin folding complex

Genes assigned to this bin (1):
- SEGI_11536
